Glycolysis / Gluconeogenesis - Ahrensia marina
KEGG pathway amax00010
Organism: Ahrensia marina (Prokaryotes > Bacteria > Alphaproteobacteria > Ahrensia)
The steps and any description are KEGG's general ones. This genome's genes are matched to them by orthology.
Class: Metabolism > Carbohydrate metabolism

[Pyruvate oxidation, pyruvate => acetyl-CoA (module M00307, complete in this genome)]
1) Pyruvate + Thiamin diphosphate => 2-(alpha-Hydroxyethyl)thiamine diphosphate. Pyruvate + Thiamin diphosphate <=> 2-(alpha-Hydroxyethyl)thiamine diphosphate + CO2 (R00014, EC 1.2.4.1). Catalysed by pyruvate dehydrogenase E1 component subunit alpha: pdhA (ABWH92_13585); pyruvate dehydrogenase E1 component subunit beta: ABWH92_13590; pyruvate dehydrogenase E1 component: ABWH92_08670.
2) 2-(alpha-Hydroxyethyl)thiamine diphosphate + Enzyme N6-(lipoyl)lysine <=> [Dihydrolipoyllysine-residue acetyltransferase] S-acetyldihydrolipoyllysine + Thiamin diphosphate (R03270, EC 1.2.4.1). Catalysed by pyruvate dehydrogenase E1 component subunit alpha: pdhA; pyruvate dehydrogenase E1 component subunit beta: ABWH92_13590; pyruvate dehydrogenase E1 component: ABWH92_08670.
3) [Dihydrolipoyllysine-residue acetyltransferase] S-acetyldihydrolipoyllysine <=> Acetyl-CoA + Enzyme N6-(dihydrolipoyl)lysine. Acetyl-CoA + Enzyme N6-(dihydrolipoyl)lysine <=> CoA + [Dihydrolipoyllysine-residue acetyltransferase] S-acetyldihydrolipoyllysine (R02569, EC 2.3.1.12). Catalysed by pyruvate dehydrogenase E2 component (dihydrolipoyllysine-residue acetyltransferase): ABWH92_13595.
  Alternative to steps 1-3: Pyruvate => Acetyl-CoA. Pyruvate + CoA + NAD+ <=> Acetyl-CoA + CO2 + NADH + H+ (R00209, EC 1.2.1.104). Catalysed by pyruvate dehydrogenase E1 component subunit alpha: pdhA; pyruvate dehydrogenase E1 component subunit beta: ABWH92_13590; pyruvate dehydrogenase E1 component: ABWH92_08670; dihydrolipoyl dehydrogenase: lpdA (ABWH92_07000), lpdA (ABWH92_13605); pyruvate dehydrogenase E2 component (dihydrolipoyllysine-residue acetyltransferase): ABWH92_13595.
4) Enzyme N6-(dihydrolipoyl)lysine <=> Enzyme N6-(lipoyl)lysine. Enzyme N6-(dihydrolipoyl)lysine + NAD+ <=> Enzyme N6-(lipoyl)lysine + NADH + H+ (R07618, EC 1.8.1.4). Catalysed by dihydrolipoyl dehydrogenase: lpdA.

[Glycolysis (Embden-Meyerhof pathway), glucose => pyruvate (module M00001, partly present)]
1) alpha-D-Glucose => alpha-D-Glucose 6-phosphate. ATP + alpha-D-Glucose <=> ADP + alpha-D-Glucose 6-phosphate (R01786, EC 2.7.1.2). Catalysed by glucokinase: ABWH92_02420.
2) alpha-D-Glucose 6-phosphate <=> D-Fructose 6-phosphate (R13199, EC 5.3.1.9). Catalysed by glucose-6-phosphate isomerase: pgi (ABWH92_03070); glucose-6-phosphate isomerase, archaeal: ABWH92_06820.
3) D-Fructose 6-phosphate => D-Fructose 1,6-bisphosphate. Reaction R00756 or R05805. No gene is listed for this step.
4) D-Fructose 1,6-bisphosphate <=> Glycerone phosphate + D-Glyceraldehyde 3-phosphate (R01068, EC 4.1.2.13). Catalysed by fructose-bisphosphate aldolase, class I: ABWH92_08020; fructose-bisphosphate aldolase, class II: ABWH92_18320.
5) Glycerone phosphate <=> D-Glyceraldehyde 3-phosphate. D-Glyceraldehyde 3-phosphate <=> Glycerone phosphate (R01015, EC 5.3.1.1). Catalysed by triosephosphate isomerase (TIM): tpiA (ABWH92_13540).
6) D-Glyceraldehyde 3-phosphate <=> 3-Phospho-D-glyceroyl phosphate. D-Glyceraldehyde 3-phosphate + Orthophosphate + NAD+ <=> 3-Phospho-D-glyceroyl phosphate + NADH + H+ (R01061, EC 1.2.1.12). Catalysed by glyceraldehyde 3-phosphate dehydrogenase (phosphorylating): ABWH92_01450, gap (ABWH92_08035).
7) 3-Phospho-D-glyceroyl phosphate <=> 3-Phospho-D-glycerate. Reaction R01512. No gene is listed for this step.
8) 3-Phospho-D-glycerate <=> 2-Phospho-D-glycerate. 2-Phospho-D-glycerate <=> 3-Phospho-D-glycerate (R01518, EC 5.4.2.11). Catalysed by 2,3-bisphosphoglycerate-dependent phosphoglycerate mutase: ABWH92_03570.
9) 2-Phospho-D-glycerate <=> Phosphoenolpyruvate. 2-Phospho-D-glycerate <=> Phosphoenolpyruvate + H2O (R00658, EC 4.2.1.11). Catalysed by enolase 1/2/3: eno (ABWH92_13575).
10) Phosphoenolpyruvate => Pyruvate. ATP + Pyruvate <=> ADP + Phosphoenolpyruvate (R00200, EC 2.7.1.40). Catalysed by pyruvate kinase: pyk (ABWH92_07815).

[Gluconeogenesis, oxaloacetate => fructose-6P (module M00003, partly present)]
1) Oxaloacetate => Phosphoenolpyruvate. ATP + Oxaloacetate <=> ADP + Phosphoenolpyruvate + CO2 (R00341, EC 4.1.1.49). Catalysed by phosphoenolpyruvate carboxykinase (ATP): ABWH92_01810.
2) Phosphoenolpyruvate <=> 2-Phospho-D-glycerate. Reaction R00658 (eno), as in step 9 of module M00001.
3) 2-Phospho-D-glycerate <=> 3-Phospho-D-glycerate. Reaction R01518 (ABWH92_03570), as in step 8 of module M00001.
4) 3-Phospho-D-glycerate <=> 3-Phospho-D-glyceroyl phosphate. Reaction R01512. No gene is listed for this step.
5) 3-Phospho-D-glyceroyl phosphate <=> D-Glyceraldehyde 3-phosphate. Reaction R01061 (ABWH92_01450, gap), as in step 6 of module M00001.
6) D-Glyceraldehyde 3-phosphate <=> Glycerone phosphate. Reaction R01015 (tpiA), as in step 5 of module M00001.
7) Glycerone phosphate + D-Glyceraldehyde 3-phosphate <=> D-Fructose 1,6-bisphosphate. Reaction R01068 (ABWH92_08020, ABWH92_18320), as in step 4 of module M00001.
8) D-Fructose 1,6-bisphosphate => D-Fructose 6-phosphate. D-Fructose 1,6-bisphosphate + H2O <=> D-Fructose 6-phosphate + Orthophosphate (R00762, EC 3.1.3.11). Catalysed by fructose-1,6-bisphosphatase I: ABWH92_17130; fructose-1,6-bisphosphatase II / sedoheptulose-1,7-bisphosphatase: glpX (ABWH92_15695).

[Further reactions]
  alpha-D-Glucose <=> beta-D-Glucose (R01602, EC 5.1.3.3). Catalysed by aldose 1-epimerase: ABWH92_17415.
  beta-D-Glucose => beta-D-Glucose 6-phosphate. ATP + beta-D-Glucose <=> ADP + beta-D-Glucose 6-phosphate (R01600, EC 2.7.1.2). Catalysed by glucokinase: ABWH92_02420.
  alpha-D-Glucose 6-phosphate <=> beta-D-Glucose 6-phosphate (R02739, EC 5.3.1.9). Catalysed by glucose-6-phosphate isomerase: pgi; glucose-6-phosphate isomerase, archaeal: ABWH92_06820.
  alpha-D-Glucose 6-phosphate <=> beta-D-Fructose 6-phosphate (R02740, EC 5.3.1.9). Catalysed by glucose-6-phosphate isomerase: pgi; glucose-6-phosphate isomerase, archaeal: ABWH92_06820.
  Pyruvate <=> Phosphoenolpyruvate. ATP + Pyruvate + H2O <=> AMP + Phosphoenolpyruvate + Orthophosphate (R00199, EC 2.7.9.2). Catalysed by pyruvate, water dikinase: ABWH92_01320, ppsA (ABWH92_10595).
  Pyruvate <=> Phosphoenolpyruvate. ATP + Pyruvate + Orthophosphate <=> AMP + Phosphoenolpyruvate + Diphosphate (R00206, EC 2.7.9.1). Catalysed by pyruvate, orthophosphate dikinase: ppdK (ABWH92_00385).
  Acetate => Acetyl-CoA. ATP + Acetate + CoA <=> AMP + Diphosphate + Acetyl-CoA (R00235, EC 6.2.1.1). Catalysed by acetyl-CoA synthetase: acs (ABWH92_04200), ABWH92_05195.
  Ethanol <=> Acetaldehyde. Ethanol + NAD+ <=> Acetaldehyde + NADH + H+ (R00754, EC 1.1.1.1). Catalysed by S-(hydroxymethyl)glutathione dehydrogenase / alcohol dehydrogenase: ABWH92_18175.
  D-Glucose 1-phosphate <=> alpha-D-Glucose 6-phosphate (R00959, EC 5.4.2.2). Catalysed by phosphomannomutase / phosphoglucomutase: ABWH92_02510.

[Modules complete in this genome]
  Pyruvate oxidation, pyruvate => acetyl-CoA (M00307)
